Organism: Campylobacter corcagiensis. Proteins placed by automatic annotation (unreviewed entries).

Sub-pathway: acetyl-CoA from acetate
Step 1 of 2: acetate kinase (EC 2.7.2.1). Genes: ackA (IMC76_08130, A0A7M1LF39)
  acetate + ATP = acetyl phosphate + ADP [RHEA:11352]

Pathway: acetyl-CoA biosynthesis (metabolic intermediate biosynthesis) in Campylobacter corcagiensis.
